Reactions with no subsystem in Candidatus Uzinura diaspidicola str. ASNER
Subsystem of Path2Models BMID000000142742, a genome-scale metabolic model of Candidatus Uzinura diaspidicola str. ASNER. It holds 7 reactions and 13 genes.

- pyruvate + 2-Hydroxyethyl-ThPP <-> H(+) + 2-acetyllactate + Thiamine diphosphate in the intracellular. 2-Acetolactate pyruvate-lyase (carboxylating) (EC 2.2.1.6), encoded by ASNER_240. KEGG R03050, R04672.
- CoA + pyruvate + NAD(+) <-> NADH(2-) + CO(2) + acetyl-CoA(4-) in the intracellular. pyruvate:NAD+ 2-oxidoreductase (CoA-acetylating) (EC 1.2.1.-, 1.2.1.51, 1.2.4.1, 1.8.1.4, 2.3.1.12), encoded by ASNER_060 or ASNER_122 or ASNER_127 or ASNER_128 or ASNER_204. KEGG R00209.
- CoA + 2-oxoglutarate + NAD(+) <-> NADH(2-) + CO(2) + succinyl-CoA(5-) in the intracellular. 2-Oxoglutarate dehydrogenase complex (EC 1.2.1.52, 1.2.4.2, 1.8.1.4, 2.3.1.61), encoded by ASNER_059 or ASNER_060 or ASNER_084 or ASNER_122 or ASNER_248 or ASNER_249. KEGG R08549.
- 2 H(+) + 2-oxoglutarate + Enzyme N6-(lipoyl)lysine <-> CO(2) + [Dihydrolipoyllysine-residue succinyltransferase] S-succinyldihydrolipoyllysine in the intracellular. 2-oxoglutarate:[dihydrolipoyllysine-residue succinyltransferase]-lipoyllysine 2-oxidoreductase (decarboxylating, acceptor-succinylating) (EC 1.2.4.2), encoded by ASNER_059 or ASNER_060 or ASNER_084 or ASNER_122 or ASNER_248 or ASNER_249. KEGG R01700.
- NAD(+) + (2R,3S)-3-isopropylmalate(2-) <-> NADH(2-) + CO(2) + 4-methyl-2-oxopentanoate in the intracellular. RXN-13158.c (EC 1.1.1.85), encoded by ASNER_098. KEGG R10052.
- (2S)-2-isopropylmalate(2-) <-> (2R,3S)-3-isopropylmalate(2-) in the intracellular. 3-isopropylmalate dehydratase (EC 4.2.1.33), encoded by ASNER_096 or ASNER_097. KEGG R10170.
- glycine + L-tyrosine zwitterion + L-aspartate(1-) + L-lysinium(1+) + L-threonine zwitterion + L-isoleucine zwitterion + L-leucine zwitterion + L-valine zwitterion + L-argininium(1+) + L-asparagine zwitterion + glutamate(1-) + L-glutamine zwitterion + L-proline + L-histidine zwitterion + L-alanine zwitterion + L-serine + L-cysteine zwitterion + L-methionine zwitterion + L-phenylalanine + L-tryptophan zwitterion + AMP + GMP(3-) + CMP + UMP(2-) + dAMP + dGMP(2-) + dCMP(2-) + dTMP + glycogen + ATP -> ADP + phosphate + biomass in the biomass. BIOMASS_REACTION, no gene assigned.

Genes: ASNER_240, ASNER_060, ASNER_122, ASNER_127, ASNER_128, ASNER_204, ASNER_059, ASNER_084, ASNER_248, ASNER_249, ASNER_098, ASNER_096, ASNER_097